Organism: Klebsiella aerogenes KCTC 2190, genome GCF_000215745.1 (Gammaproteobacteria); 13 of 15 orthologous groups of one pathway present.

- NuoD, NADH:ubiquinone oxidoreductase 49 kD subunit (chain D) (COG0649; EC 7.1.1.2): EAE_RS24620 (WP_015365585.1, 602 aa)
- NuoK, NADH:ubiquinone oxidoreductase subunit 11 or 4L (chain K) (COG0713; EC 7.1.1.2): EAE_RS24585 (WP_004865088.1, 100 aa)
- NuoA, NADH:ubiquinone oxidoreductase subunit 3 (chain A) (COG0838; EC 7.1.1.2): EAE_RS24630 (WP_002913181.1, 148 aa)
- NuoJ, NADH:ubiquinone oxidoreductase subunit 6 (chain J) (COG0839; EC 7.1.1.2): EAE_RS24590 (WP_015365591.1, 184 aa)
- NuoC, NADH:ubiquinone oxidoreductase 27 kD subunit (chain C) (COG0852; EC 7.1.1.2): EAE_RS24620 (WP_015365585.1, 602 aa)
- NuoH, NADH:ubiquinone oxidoreductase subunit 1 (chain H) (COG1005; EC 7.1.1.2): EAE_RS24600 (WP_015365589.1, 325 aa)
- NuoN, NADH:ubiquinone oxidoreductase subunit 2 (chain N) (COG1007; EC 7.1.1.2): EAE_RS24570 (WP_015365594.1, 485 aa)
- NuoM, NADH:ubiquinone oxidoreductase subunit 4 (chain M) (COG1008; EC 7.1.1.2): EAE_RS24575 (WP_015365593.1, 509 aa)
- NuoL, Membrane H+-translocase/NADH:ubiquinone oxidoreductase subunit 5 (chain L)/Multisubunit Na+/H+ antiporter, MnhA subunit (COG1009; EC 7.1.1.2): EAE_RS24580 (WP_015706160.1, 613 aa)
- NuoG, NADH dehydrogenase/NADH:ubiquinone oxidoreductase 75 kD subunit (chain G) (COG1034; EC 7.1.1.2): EAE_RS24605 (WP_015706161.1, 908 aa)
- NuoI, Formate hydrogenlyase subunit 6/NADH:ubiquinone oxidoreductase 23 kD subunit (chain I) (COG1143; EC 7.1.1.2): EAE_RS00915 (WP_015370294.1, 86 aa), EAE_RS01725 (WP_015370029.1, 180 aa), EAE_RS20850 (WP_015705622.1, 1175 aa), EAE_RS24595 (WP_015365590.1, 180 aa)
- NuoF, NADH:ubiquinone oxidoreductase, NADH-binding 51 kD subunit (chain F) (COG1894; EC 7.1.1.2): EAE_RS24610 (WP_015365587.1, 445 aa)
- NuoE, NADH:ubiquinone oxidoreductase 24 kD subunit (chain E) (COG1905; EC 7.1.1.2): EAE_RS24615 (WP_015365586.1, 166 aa)
Not found in this genome: NuoB (COG0377), NDUFA12 (COG3761)

Pathway or system: NADH dehydrogenase.
